D-Amino acid metabolism - Rivularia sp. PCC 7116
KEGG pathway riv00470
Organism: Rivularia sp. PCC 7116 (Prokaryotes > Bacteria > Cyanobacteriota > Rivularia)
Derived from the reference map by orthology, which does not show that the pathway is active here.
Class: Metabolism > Metabolism of other amino acids

## Reactions
* L-Alanine <=> D-Alanine (R00401, EC 5.1.1.1). Catalysed by alanine racemase: Riv7116_0676, Riv7116_6778.
* D-Alanine => D-Alanyl-D-alanine. ATP + 2 D-Alanine <=> ADP + Orthophosphate + D-Alanyl-D-alanine (R01150, EC 6.3.2.4). Catalysed by D-alanine-D-alanine ligase: Riv7116_2990, Riv7116_4593, Riv7116_6678.
* D-Glutamine => D-Glutamate. D-Glutamine + H2O <=> D-Glutamate + Ammonia (R01579, EC 3.5.1.2). Catalysed by glutaminase: Riv7116_0999, Riv7116_4415; phosphoribosylformylglycinamidine synthase subunit PurQ / glutaminase: Riv7116_2584.
* D-Glutamate => 5-Oxo-D-proline. D-Glutamate <=> 5-Oxo-D-proline + H2O (R01583, EC 4.2.1.48). Catalysed by D-glutamate cyclase: Riv7116_1919.
* D-Glutamate => UDP-N-acetylmuramoyl-L-alanyl-D-glutamate. ATP + UDP-N-acetylmuramoyl-L-alanine + D-Glutamate <=> ADP + Orthophosphate + UDP-N-acetylmuramoyl-L-alanyl-D-glutamate (R02783, EC 6.3.2.9). Catalysed by UDP-N-acetylmuramoylalanine--D-glutamate ligase: Riv7116_3375.
* D-Glutamate => N-Acetyl-D-glutamate. D-Glutamate + Acetyl-CoA <=> N-Acetyl-D-glutamate + CoA (R13096, EC 2.3.1.-). Catalysed by D-glutamate N-acetyltransferase: Riv7116_1420.
* N-Acetyl-D-glutamate <=> N-Acetyl-L-glutamate (R13097, EC 5.1.1.25). Catalysed by L-Ala-D/L-Glu epimerase / N-acetyl-D-glutamate racemase: Riv7116_1421.
* L-Glutamate <=> D-Glutamate (R00260, EC 5.1.1.3). Catalysed by glutamate racemase: Riv7116_1588.
* L-Ornithine <=> D-Ornithine (R00672, EC 5.1.1.12). Catalysed by ornithine racemase: Riv7116_5097.
* LL-2,6-Diaminoheptanedioate <=> meso-2,6-Diaminoheptanedioate (R02735, EC 5.1.1.7). Catalysed by diaminopimelate epimerase: Riv7116_4570, Riv7116_5734.
* meso-2,6-Diaminoheptanedioate => L-Lysine. meso-2,6-Diaminoheptanedioate <=> L-Lysine + CO2 (R00451, EC 4.1.1.20). Catalysed by diaminopimelate decarboxylase: Riv7116_0846, Riv7116_1519.
